CDP-diacylglycerol biosynthesis in Chryseobacterium hagamense

Class: Phospholipid metabolism. Proteins placed by automatic annotation (unreviewed entries).

Sub-pathway: CDP-diacylglycerol from sn-glycerol 3-phosphate
Step 3 of 3: phosphatidate cytidylyltransferase (EC 2.7.7.41). Genes: cdsA (CHA01nite_06240, A0A511YI58)
  a 1,2-diacyl-sn-glycero-3-phosphate + CTP + H(+) = a CDP-1,2-diacyl-sn-glycerol + diphosphate [RHEA:16229]
